RNA biosynthesis > RNA polymerase II-dependent transcription > transcription initiation > TFIIe basal transcription factor heterodimer
Davidia involucrata, MapMan bin assignment (PLAZA 5.0)

Identifier: 15.3.3.3
Parent bin: RNA biosynthesis > RNA polymerase II-dependent transcription > transcription initiation
Child terms with annotated genes: RNA biosynthesis > RNA polymerase II-dependent transcription > transcription initiation > TFIIe basal transcription factor heterodimer > subunit alpha (1); RNA biosynthesis > RNA polymerase II-dependent transcription > transcription initiation > TFIIe basal transcription factor heterodimer > subunit beta (3)

RNA biosynthesis > RNA polymerase II-dependent transcription > transcription initiation > TFIIe basal transcription factor heterodimer > subunit alpha (1):
- Dinv36902

RNA biosynthesis > RNA polymerase II-dependent transcription > transcription initiation > TFIIe basal transcription factor heterodimer > subunit beta (3):
- Dinv37666
- Dinv15154
- Dinv38980
